Pathway: Glycerolipid metabolism - Mycoplasma anseris
KEGG pathway mane00561
Organism: Mycoplasma anseris (Prokaryotes > Bacteria > Mycoplasmatota > Metamycoplasma)
Derived from the reference map by orthology, which does not show that the pathway is active here.
Only part of this genome's gene assignments is listed here.
Class: Metabolism > Lipid metabolism

## Reactions
Acyl phosphate + sn-Glycerol 3-phosphate => 1-Acyl-sn-glycerol 3-phosphate. Acyl phosphate + sn-Glycerol 3-phosphate <=> 1-Acyl-sn-glycerol 3-phosphate + Orthophosphate (R12241, EC 2.3.1.275). Catalysed by acyl phosphate:glycerol-3-phosphate acyltransferase: plsY (DP065_01265).
